MapMan bin: Vesicle trafficking > post-Golgi trafficking > vesicle tethering > RAB-GTPase membrane association > RAB-GTPase geranylgeranyltransferase (RGT) complex > accessory subunit
Species: Citrus clementina
Database: MapMan bin assignment (PLAZA 5.0)
Identifier: 22.3.4.4.1.3
Parent bin: Vesicle trafficking > post-Golgi trafficking > vesicle tethering > RAB-GTPase membrane association > RAB-GTPase geranylgeranyltransferase (RGT) complex

Genes assigned to this bin (1):
- LOC18037203 (rab escort protein 1)
